A KEGG organism pathway
Organism: Miniopterus natalensis (Natal long-fingered bat) (Eukaryotes > Animals > Mammals > Chiroptera)
The steps and any description are KEGG's general ones. This genome's genes are matched to them by orthology.

Interactions and regulation (reference wiring, genes placed by orthology)
* MC1R activates GNAS/107529353 [GNAS].
* GNAS/107529353 [GNAS] activates ADCY1 group (ADCY1, ADCY2, ADCY3, ADCY4, ADCY5, ADCY6, ADCY7, ADCY8, ADCY9).
* WNT2B group (WNT2B, WNT2, WNT3A, WNT3, WNT4, WNT5B, WNT5A, WNT6, WNT7A, WNT7B, WNT8B, WNT8A, WNT9A, WNT9B, WNT10B, WNT10A, WNT11, WNT16, WNT1) activates FZD2 group (FZD2, FZD3, FZD4, FZD8, FZD5, FZD6, FZD1, FZD7, FZD9, FZD10) by phosphorylation.
* FZD2 group activates GNAO1/GNAQ by phosphorylation.
* GNAO1/GNAQ activates DVL3/DVL1/DVL2 by phosphorylation.
* DVL3/DVL1/DVL2 inhibits GSK3B.
* GSK3B inhibits CTNNB1 by phosphorylation.
* CTNNB1 activates TCF7 group (TCF7, TCF7L1, TCF7L2, LEF1).
* TCF7 group induces expression of MITF.
* PRKACA/PRKACB activates the complex of CREBBP/EP300 + CREB1 group (CREB1, CREB3L3, CREB3L4, CREB3L1, CREB3L2, CREB3) by phosphorylation.
* The complex of CREBBP/EP300 + CREB1 group induces expression of MITF.
* KITLG activates KIT.
* KIT activates HRAS/KRAS/NRAS.
* HRAS/KRAS/NRAS activates RAF1.
* RAF1 activates MAP2K1/MAP2K2 by phosphorylation.
* MAP2K1/MAP2K2 activates MAPK3/MAPK1 by phosphorylation.
* MAPK3/MAPK1 activates MITF by phosphorylation.
* MITF induces expression of TYR, TYRP1 and DCT.
* EDN1 activates EDNRB.
* EDNRB activates GNAO1 group (GNAO1, GNAI3, GNAI1, GNAI2).
* GNAO1 group activates PLCB2 group (PLCB2, PLCB4, PLCB1, PLCB3).
* PLCB2 group is linked to CALML3 group (CALML3, CALML5, CALM3, CALML6, CALM2, CALM1, CALML4) via Calcium cation.
* PLCB2 group is linked to PRKCA/PRKCB/PRKCG via Diacylglycerol.
* CALML3 group activates CAMK2G group (CAMK2G, CAMK2B, CAMK2A, CAMK2D).
* PRKCA/PRKCB/PRKCG acts indirectly on PRKACA/PRKACB.
* PRKCB activates TYR by phosphorylation.

Genes
* MC1R (107536540): melanocyte-stimulating hormone receptor [K04199]
* GNAS (107529329): guanine nucleotide-binding protein G(s) subunit alpha isoforms short isoform X1 [K04632]
* 107529353: neuroendocrine secretory protein 55-like [K04632]
* ADCY1 (107526004): adenylate cyclase type 1 [K08041; EC 4.6.1.1]
* ADCY2 (107540528): adenylate cyclase type 2 [K08042; EC 4.6.1.1]
* ADCY3 (107534062): adenylate cyclase type 3 [K08043; EC 4.6.1.1]
* ADCY4 (107531740): adenylate cyclase type 4 [K08044; EC 4.6.1.1]
* ADCY5 (107527242): adenylate cyclase type 5 isoform X1 [K08045; EC 4.6.1.1]
* ADCY6 (107528232): adenylate cyclase type 6 isoform X1 [K08046; EC 4.6.1.1]
* ADCY7 (107531029): adenylate cyclase type 7 [K08047; EC 4.6.1.1]
* ADCY8 (107539500): adenylate cyclase type 8 isoform X1 [K08048; EC 4.6.1.1]
* ADCY9 (107535777): adenylate cyclase type 9 isoform X1 [K08049; EC 4.6.1.1]
* PRKACA (107544336): cAMP-dependent protein kinase catalytic subunit alpha [K04345; EC 2.7.11.11]
* PRKACB (107543188): cAMP-dependent protein kinase catalytic subunit beta isoform X1 [K04345; EC 2.7.11.11]
* CREB1 (107524712): cyclic AMP-responsive element-binding protein 1 isoform X1 [K05870]
* CREB3L3 (107525737): cyclic AMP-responsive element-binding protein 3-like protein 3 isoform X1 [K09048]
* CREB3L4 (107543873): cyclic AMP-responsive element-binding protein 3-like protein 4 [K09048]
* CREB3L1 (107530327): cyclic AMP-responsive element-binding protein 3-like protein 1 [K09048]
* CREB3L2 (107544136): cyclic AMP-responsive element-binding protein 3-like protein 2 isoform X1 [K09048]
* CREB3 (107544933): cyclic AMP-responsive element-binding protein 3 [K09048]
* CREBBP (107535781): CREB-binding protein isoform X1 [K04498; EC 2.3.1.48]
* EP300 (107531280): histone acetyltransferase p300 [K04498; EC 2.3.1.48]
* MITF (107524046): microphthalmia-associated transcription factor [K09455]
* WNT1 (107528239): proto-oncogene Wnt-1 [K03209]
* WNT2B (107545293): protein Wnt-2b [K00182]
* WNT2 (107524863): protein Wnt-2 [K00182]
* WNT3A (107529919): protein Wnt-3a [K00312]
* WNT3 (107530219): proto-oncogene Wnt-3 [K00312]
* WNT4 (107538446): protein Wnt-4 [K00408]
* WNT5B (107546464): protein Wnt-5b isoform X1 [K00444]
* WNT5A (107530635): protein Wnt-5a [K00444]
* WNT6 (107524769): protein Wnt-6 [K00445]
* WNT7A (107537987): protein Wnt-7a isoform X1 [K00572]
* WNT7B (107534839): protein Wnt-7b [K00572]
* WNT8B (107542524): protein Wnt-8b [K00714]
* WNT8A (107530103): protein Wnt-8a [K00714]
* WNT9A (107529865): protein Wnt-9a [K01064]
* WNT9B (107530990): protein Wnt-9b [K01064]
* WNT10B (107528238): protein Wnt-10b [K01357]
* WNT10A (107524821): protein Wnt-10a [K01357]
* WNT11 (107524451): protein Wnt-11 [K01384]
* WNT16 (107537386): protein Wnt-16 isoform X1 [K01558]
* FZD1 (107541653): frizzled-1 [K02432]
* FZD7 (107533927): frizzled-7 [K02432]
* FZD2 (107528834): frizzled-2 [K02235]
* FZD3 (107537768): frizzled-3 isoform X1 [K02329]
* FZD4 (107532452): frizzled-4 isoform X1 [K02354]
* FZD8 (107525076): frizzled-8 [K02375]
* FZD5 (107524716): frizzled-5 [K02375]
* FZD6 (107546030): frizzled-6 isoform X1 [K02376]
* FZD9 (107526557): frizzled-9 [K02842]
* FZD10 (107529641): frizzled-10 [K02842]
* GNAO1 (107543463): guanine nucleotide-binding protein G(o) subunit alpha isoform X1 [K04534]
* GNAQ (107544926): guanine nucleotide-binding protein G(q) subunit alpha [K04634]
* DVL3 (107541116): segment polarity protein dishevelled homolog DVL-3 [K02353]
* DVL1 (107543696): segment polarity protein dishevelled homolog DVL-1 [K02353]
* DVL2 (107544485): segment polarity protein dishevelled homolog DVL-2 [K02353]
* GSK3B (107527219): glycogen synthase kinase-3 beta isoform X1 [K03083; EC 2.7.11.26]
* CTNNB1 (107524266): catenin beta-1 [K02105]
* TCF7 (107525397): transcription factor 7 isoform X1 [K02620]
* TCF7L1 (107528616): transcription factor 7-like 1 [K04490]
* TCF7L2 (107536455): transcription factor 7-like 2 isoform X1 [K04491]
* LEF1 (107538292): lymphoid enhancer-binding factor 1 isoform X1 [K04492]
* KITLG (107526843): kit ligand isoform X1 [K05461]
* KIT (107532733): mast/stem cell growth factor receptor Kit isoform X1 [K05091; EC 2.7.10.1]
* HRAS (107542351): GTPase HRas isoform X1 [K02833]
* KRAS (107525258): GTPase KRas [K07827]
* NRAS (107545303): GTPase NRas [K07828]
* RAF1 (107534729): RAF proto-oncogene serine/threonine-protein kinase [K04366; EC 2.7.11.1]
* MAP2K1 (107533801): dual specificity mitogen-activated protein kinase kinase 1 [K04368; EC 2.7.12.2]
* MAP2K2 (107525695): dual specificity mitogen-activated protein kinase kinase 2 [K04369; EC 2.7.12.2]
* MAPK3 (107541504): LOW QUALITY PROTEIN: mitogen-activated protein kinase 3 [K04371; EC 2.7.11.24]
* MAPK1 (107530451): mitogen-activated protein kinase 1 [K04371; EC 2.7.11.24]
* TYR (107532399): tyrosinase [K00505; EC 1.14.18.1]
* TYRP1 (107545566): 5,6-dihydroxyindole-2-carboxylic acid oxidase [K00506; EC 1.14.18.-]
* DCT (107545906): L-dopachrome tautomerase [K01827; EC 5.3.3.12]
* EDN1 (107530403): endothelin-1 [K16366]
* EDNRB (107539876): endothelin B receptor [K04198]
* GNAI3 (107545320): guanine nucleotide-binding protein G(k) subunit alpha [K04630]
* GNAI1 (107540752): guanine nucleotide-binding protein G(i) subunit alpha-1 [K04630]
* GNAI2 (107545079): guanine nucleotide-binding protein G(i) subunit alpha-2 [K04630]
* PLCB2 (107542967): 1-phosphatidylinositol 4,5-bisphosphate phosphodiesterase beta-2 [K05858; EC 3.1.4.11]
* PLCB4 (107536366): 1-phosphatidylinositol 4,5-bisphosphate phosphodiesterase beta-4 isoform X1 [K05858; EC 3.1.4.11]
* PLCB1 (107536369): 1-phosphatidylinositol 4,5-bisphosphate phosphodiesterase beta-1 [K05858; EC 3.1.4.11]
* PLCB3 (107539797): 1-phosphatidylinositol 4,5-bisphosphate phosphodiesterase beta-3 [K05858; EC 3.1.4.11]
* CALML3 (107542429): calmodulin-like protein 3 [K02183]
* CALML5 (107542435): calmodulin-like protein 5 [K02183]
* CALM3 (107536794): calmodulin [K02183]
* CALML6 (107540147): calmodulin-like protein 6 [K02183]
* CALM2 (107544318): calmodulin isoform X1 [K02183]
* CALM1 (107531584): calmodulin [K02183]
* CALML4 (107525969): calmodulin-like protein 4 [K02183]
* CAMK2G (107545830): calcium/calmodulin-dependent protein kinase type II subunit gamma isoform X1 [K04515; EC 2.7.11.17]
* CAMK2B (107542053): calcium/calmodulin-dependent protein kinase type II subunit beta [K04515; EC 2.7.11.17]
* CAMK2A (107535228): calcium/calmodulin-dependent protein kinase type II subunit alpha isoform X1 [K04515; EC 2.7.11.17]
* CAMK2D (107527851): calcium/calmodulin-dependent protein kinase type II subunit delta isoform X1 [K04515; EC 2.7.11.17]
* PRKCA (107538300): protein kinase C alpha type [K02677; EC 2.7.11.13]
* PRKCB (107544745): protein kinase C beta type [K19662; EC 2.7.11.13]
* PRKCG (107540426): protein kinase C gamma type [K19663; EC 2.7.11.13]

Compounds on the reference map, across all species
Calcium cation; L-Tyrosine; Diacylglycerol; 3',5'-Cyclic AMP; D-myo-Inositol 1,4,5-trisphosphate; Melanin

This pathway is Melanogenesis - Miniopterus natalensis (Natal long-fingered bat).
KEGG pathway mna04916
Class: Organismal Systems > Endocrine system

Cutaneous melanin pigment plays a critical role in camouflage, mimicry, social communication, and protection against harmful effects of solar radiation. Melanogenesis is under complex regulatory control by multiple agents. The most important positive regulator of melanogenesis is the MC1 receptor with its ligands melanocortic peptides. MC1R activates the cyclic AMP (cAMP) response-element binding protein (CREB). Increased expression of MITF and its activation by phosphorylation (P) stimulate the transcription of tyrosinase (TYR), tyrosinase-related protein 1 (TYRP1), and dopachrome tautomerase (DCT), which produce melanin. Melanin synthesis takes place within specialized intracellular organelles named melanosomes. Melanin-containing melanosomes then move from the perinuclear region to the dendrite tips and are transferred to keratinocytes by a still not well-characterized mechanism.

Related pathways
* Tyrosine metabolism; MAPK signaling pathway; Wnt signaling pathway; Melanoma
